Organism: Punica granatum
Source: MapMan bin assignment (PLAZA 5.0)

Genes assigned to this bin (2):
- PGR083G1818
- PGR044G1463

MapMan bin: Protein homeostasis > proteolysis > metallopeptidase activities > aminopeptidase activities > M18-class aspartyl aminopeptidase (DAP)
Identifier: 19.4.5.6.4
Parent bin: Protein homeostasis > proteolysis > metallopeptidase activities > aminopeptidase activities
